Organism: Alcanivorax sediminis. Proteins placed by automatic annotation (unreviewed entries).

Sub-pathway: 2-hydroxy-3-oxobutyl phosphate from D-ribulose 5-phosphate
Step 1 of 1: 3,4-dihydroxy-2-butanone-4-phosphate synthase (EC 4.1.99.12). Genes: ribB (GFN93_06485, A0A6N7LXT9)
  D-ribulose 5-phosphate = (2S)-2-hydroxy-3-oxobutyl phosphate + formate + H(+) [RHEA:18457]

Sub-pathway: 5-amino-6-(D-ribitylamino)uracil from GTP
Step 2 of 4: diaminohydroxyphosphoribosylaminopyrimidine deaminase (EC 3.5.4.26); 5-amino-6-(5-phosphoribosylamino)uracil reductase (EC 1.1.1.193). Genes: ribD (GFN93_06475, A0A6N7LR71)
  2,5-diamino-6-hydroxy-4-(5-phosphoribosylamino)-pyrimidine + H2O + H(+) = 5-amino-6-(5-phospho-D-ribosylamino)uracil + NH4(+) [RHEA:21868]
  5-amino-6-(5-phospho-D-ribitylamino)uracil + NADP(+) = 5-amino-6-(5-phospho-D-ribosylamino)uracil + NADPH + H(+) [RHEA:17845]

Sub-pathway: riboflavin from 2-hydroxy-3-oxobutyl phosphate and 5-amino-6-(D-ribitylamino)uracil
Step 1 of 2: 6,7-dimethyl-8-ribityllumazine synthase (EC 2.5.1.78). Genes: ribE (GFN93_06490, A0A6N7LXB6)
  (2S)-2-hydroxy-3-oxobutyl phosphate + 5-amino-6-(D-ribitylamino)uracil = 6,7-dimethyl-8-(1-D-ribityl)lumazine + phosphate + 2 H2O + H(+) [RHEA:26152]

Pathway: riboflavin biosynthesis (cofactor biosynthesis) in Alcanivorax sediminis.
